# MELO3C009097 targets

Organism: Cucumis melo
Source: PlantRegMap
Method: promoter scan with the factor's binding motif, no further support

Genes with the motif in their promoter (436):
MELO3C027405, MELO3C020808, MELO3C023574, MELO3C016774, MELO3C019053, MELO3C023384, MELO3C000577, MELO3C025023, MELO3C000059, MELO3C019924, MELO3C004193, MELO3C024725, MELO3C021785, MELO3C019566, MELO3C020113, MELO3C014479, MELO3C020649, MELO3C010893, MELO3C010346, MELO3C021022, MELO3C023843, MELO3C004711, MELO3C022017, MELO3C010734, MELO3C013024,
MELO3C007409, MELO3C023898, MELO3C005603, MELO3C006323, MELO3C001915, MELO3C010388, MELO3C000596, MELO3C007911, MELO3C002494, MELO3C023887, MELO3C013421, MELO3C008147, MELO3C017512, MELO3C018710, MELO3C012215, MELO3C012919, MELO3C027358, MELO3C026542, MELO3C002138, MELO3C027399, MELO3C000176, MELO3C000246, MELO3C018288, MELO3C000021, MELO3C004466,
MELO3C008134, MELO3C007090, MELO3C012395, MELO3C014085, MELO3C024167, MELO3C003457, MELO3C027366, MELO3C000162, MELO3C015899, MELO3C002390, MELO3C009372, MELO3C004079, MELO3C017945, MELO3C001007, MELO3C000550, MELO3C023800, MELO3C000281, MELO3C023626, MELO3C026247, MELO3C015175, MELO3C000652, MELO3C019018, MELO3C009425, MELO3C012469, MELO3C027245,
MELO3C005190, MELO3C027191, MELO3C010793, MELO3C005868, MELO3C024619, MELO3C016743, MELO3C015707, MELO3C002305, MELO3C002348, MELO3C000674, MELO3C007690, MELO3C013896, MELO3C012926, MELO3C020829, MELO3C019856, MELO3C009178, MELO3C023208, MELO3C000440, MELO3C026995, MELO3C011744, MELO3C000931, MELO3C009856, MELO3C020483, MELO3C015049, MELO3C000345,
MELO3C001046, MELO3C000316, MELO3C018386, MELO3C011992, MELO3C021492, MELO3C000590, MELO3C000396, MELO3C018746, MELO3C014200, MELO3C022948, MELO3C013769, MELO3C025064, MELO3C008070, MELO3C020117, MELO3C009819, MELO3C000264, MELO3C025919, MELO3C023006, MELO3C017751, MELO3C000139, MELO3C000287, MELO3C027343, MELO3C018934, MELO3C000077, MELO3C000544,
MELO3C009421, MELO3C016676, MELO3C027153, MELO3C009528, MELO3C012279, MELO3C027115, MELO3C000286, MELO3C023076, MELO3C023606, MELO3C005010, MELO3C000566, MELO3C000469, MELO3C016879, MELO3C020231, MELO3C020854, MELO3C000327, MELO3C005164, MELO3C006418, MELO3C000878, MELO3C025509, MELO3C003131, MELO3C008635, MELO3C000475, MELO3C000297, MELO3C002219,
MELO3C007539, MELO3C019435, MELO3C000164, MELO3C006130, MELO3C023565, MELO3C000348, MELO3C001178, MELO3C000368, MELO3C025304, MELO3C020983, MELO3C022430, MELO3C000598, MELO3C014820, MELO3C000476, MELO3C025977, MELO3C025662, MELO3C000535, MELO3C004113, MELO3C018003, MELO3C001103, MELO3C017128, MELO3C020953, MELO3C020018, MELO3C019476, MELO3C000621,
MELO3C010922, MELO3C010780, MELO3C026801, MELO3C018961, MELO3C012639, MELO3C016486, MELO3C004483, MELO3C017084, MELO3C002464, MELO3C013625, MELO3C000876, MELO3C013540, MELO3C000930, MELO3C019092, MELO3C009850, MELO3C014359, MELO3C006817, MELO3C002398, MELO3C012963, MELO3C000284, MELO3C000401, MELO3C000857, MELO3C000576, MELO3C000407, MELO3C000270,
MELO3C000470, MELO3C023040, MELO3C010916, MELO3C016197, MELO3C011245, MELO3C018343, MELO3C018103, MELO3C000463, MELO3C000299, MELO3C022631, MELO3C020291, MELO3C026698, MELO3C000301, MELO3C007428, MELO3C000571, MELO3C000304, MELO3C002499, MELO3C000096, MELO3C006808, MELO3C000195, MELO3C025109, MELO3C025144, MELO3C000079, MELO3C017850, MELO3C006015,
MELO3C007510, MELO3C023489, MELO3C018516, MELO3C021121, MELO3C010036, MELO3C000477, MELO3C000493, MELO3C021584, MELO3C021483, MELO3C010524, MELO3C000245, MELO3C026541, MELO3C000491, MELO3C000181, MELO3C013853, MELO3C000639, MELO3C019093, MELO3C016171, MELO3C005275, MELO3C026957, MELO3C015602, MELO3C000197, MELO3C008687, MELO3C022381, MELO3C015310,
MELO3C017668, MELO3C000434, MELO3C027292, MELO3C010324, MELO3C004532, MELO3C027313, MELO3C002448, MELO3C000509, MELO3C003906, MELO3C027200, MELO3C012472, MELO3C022362, MELO3C003984, MELO3C026570, MELO3C000098, MELO3C011857, MELO3C000151, MELO3C000417, MELO3C026422, MELO3C024767, MELO3C017569, MELO3C000807, MELO3C000591, MELO3C005742, MELO3C001438,
MELO3C022846, MELO3C006200, MELO3C018004, MELO3C016292, MELO3C026200, MELO3C018393, MELO3C019339, MELO3C003633, MELO3C027335, MELO3C007563, MELO3C006524, MELO3C000959, MELO3C027226, MELO3C000207, MELO3C023708, MELO3C022468, MELO3C014608, MELO3C000419, MELO3C020954, MELO3C019013, MELO3C000451, MELO3C026114, MELO3C016256, MELO3C011504, MELO3C000828,
MELO3C012222, MELO3C027338, MELO3C000255, MELO3C000267, MELO3C009566, MELO3C000057, MELO3C025709, MELO3C012075, MELO3C015720, MELO3C022798, MELO3C002437, MELO3C011188, MELO3C003126, MELO3C006920, MELO3C014947, MELO3C024590, MELO3C023598, MELO3C013009, MELO3C001164, MELO3C000740, MELO3C000263, MELO3C009005, MELO3C022251, MELO3C027317, MELO3C000717,
MELO3C014060, MELO3C023961, MELO3C014863, MELO3C006355, MELO3C021324, MELO3C005066, MELO3C022960, MELO3C020831, MELO3C006338, MELO3C015300, MELO3C018404, MELO3C000988, MELO3C000659, MELO3C015079, MELO3C000676, MELO3C009228, MELO3C015632, MELO3C011603, MELO3C001213, MELO3C026718, MELO3C019219, MELO3C013591, MELO3C021128, MELO3C020047, MELO3C000689,
MELO3C020173, MELO3C000777, MELO3C007020, MELO3C005342, MELO3C012333, MELO3C000501, MELO3C003146, MELO3C013254, MELO3C012406, MELO3C013551, MELO3C000484, MELO3C021909, MELO3C011561, MELO3C005142, MELO3C027173, MELO3C011146, MELO3C014578, MELO3C014582, MELO3C000280, MELO3C014929, MELO3C021833, MELO3C027044, MELO3C019528, MELO3C000167, MELO3C011978,
MELO3C025053, MELO3C023993, MELO3C027058, MELO3C000373, MELO3C009786, MELO3C000898, MELO3C024649, MELO3C015329, MELO3C000710, MELO3C001019, MELO3C000471, MELO3C000132, MELO3C000174, MELO3C020021, MELO3C007358, MELO3C009225, MELO3C018739, MELO3C002238, MELO3C025533, MELO3C014831, MELO3C022904, MELO3C010960, MELO3C021919, MELO3C011594, MELO3C005749,
MELO3C013827, MELO3C026999, MELO3C001183, MELO3C009525, MELO3C014520, MELO3C014190, MELO3C018156, MELO3C000259, MELO3C006589, MELO3C000498, MELO3C008487, MELO3C017623, MELO3C000529, MELO3C003817, MELO3C024428, MELO3C000675, MELO3C000408, MELO3C024677, MELO3C027356, MELO3C007301, MELO3C003461, MELO3C000594, MELO3C000063, MELO3C012316, MELO3C008467,
MELO3C025826, MELO3C016433, MELO3C000326, MELO3C000037, MELO3C003279, MELO3C001079, MELO3C000405, MELO3C003949, MELO3C002637, MELO3C008811, MELO3C005059
